# Sphingolipid metabolism - Siansivirga zeaxanthinifaciens
KEGG pathway sze00600
Organism: Siansivirga zeaxanthinifaciens (Prokaryotes > Bacteria > Bacteroidota > Siansivirga)
The steps and any description are KEGG's general ones. This genome's genes are matched to them by orthology.
Only part of this genome's gene assignments is listed here.
Class: Metabolism > Lipid metabolism

## Reactions
- Galactosylceramide => N-Acylsphingosine. Galactosylceramide + H2O <=> D-Galactose + N-Acylsphingosine (R03617, EC 3.2.1.46). Catalysed by galactosylceramidase: AW14_13450.
- Psychosine => Sphingosine. Psychosine + H2O <=> D-Galactose + Sphingosine (R13179, EC 3.2.1.46). Catalysed by galactosylceramidase: AW14_13450.
- Glucosylceramide => N-Acylsphingosine. Glucosylceramide + H2O <=> D-Glucose + N-Acylsphingosine (R01498, EC 3.2.1.45). Catalysed by glucosylceramidase: AW14_03885, AW14_05780, AW14_13740, AW14_13745.
- Lactosylceramide => Glucosylceramide. Lactosylceramide + H2O <=> Glucosylceramide + D-Galactose (R03355, EC 3.2.1.23). Catalysed by beta-galactosidase: AW14_13165, AW14_13230, AW14_13250, AW14_13335, AW14_13500.
- D-Glucosylsphingosine => Sphingosine. D-Glucosylsphingosine + H2O <=> D-Glucose + Sphingosine (R13178, EC 3.2.1.45). Catalysed by glucosylceramidase: AW14_03885, AW14_05780, AW14_13740, AW14_13745.
